Organism: Candidatus Nitrosoglobus terrae TAO100, genome GCF_002356115.1 (Gammaproteobacteria); 7 of 12 orthologous groups of one pathway present.

- RlmE, 23S rRNA U2552 (ribose-2'-O)-methylase RlmE/FtsJ (COG0293; EC 2.1.1.166): TAO_RS02040 (WP_096526389.1, 212 aa)
  uridine(2552) in 23S rRNA + S-adenosyl-L-methionine = 2'-O-methyluridine(2552) in 23S rRNA + S-adenosyl-L-homocysteine + H(+)
- RlmH, 23S rRNA pseudoU1915 N3-methylase RlmH (COG1576; EC 2.1.1.177): TAO_RS02735 (WP_096526505.1, 157 aa)
  pseudouridine(1915) in 23S rRNA + S-adenosyl-L-methionine = N(3)-methylpseudouridine(1915) in 23S rRNA + S-adenosyl-L-homocysteine + H(+)
- RlmJ, 23S rRNA A2030 N6-methylase RlmJ (COG2961; EC 2.1.1.266): TAO_RS09195 (WP_096527626.1, 282 aa)
  adenosine(2030) in 23S rRNA + S-adenosyl-L-methionine = N(6)-methyladenosine(2030) in 23S rRNA + S-adenosyl-L-homocysteine + H(+)
- RlmK, 23S rRNA G2069 N7-methylase RlmK or C1962 C5-methylase RlmI (COG1092; EC 2.1.1.264): TAO_RS06830 (WP_096527209.1, 399 aa)
  guanosine(2069) in 23S rRNA + S-adenosyl-L-methionine = N(2)-methylguanosine(2069) in 23S rRNA + S-adenosyl-L-homocysteine + H(+)
- RlmM, 23S rRNA C2498 (ribose-2'-O)-methylase RlmM (COG2933; EC 2.1.1.186): TAO_RS09925 (WP_231910602.1, 151 aa), TAO_RS09930 (WP_231910663.1, 194 aa)
  cytidine(2498) in 23S rRNA + S-adenosyl-L-methionine = 2'-O-methylcytidine(2498) in 23S rRNA + S-adenosyl-L-homocysteine + H(+)
- RlmN, 23S rRNA A2503 and tRNA A37 adenine C2-methylase RlmN (COG0820; EC 2.1.1.192): TAO_RS07310 (WP_096527290.1, 370 aa)
  (1) adenosine(2503) in 23S rRNA + 2 reduced [2Fe-2S]-[ferredoxin] + 2 S-adenosyl-L-methionine = 2-methyladenosine(2503) in 23S rRNA + 5'-deoxyadenosine + L-methionine + 2 oxidized [2Fe-2S]-[ferredoxin] + S-adenosyl-L-homocysteine. (2) adenosine(37) in tRNA + 2 reduced [2Fe-2S]-[ferredoxin] + 2 S-adenosyl-L-methionine = 2-methyladenosine(37) in tRNA + 5'-deoxyadenosine + L-methionine + 2 oxidized [2Fe-2S]-[ferredoxin] + S-adenosyl-L-homocysteine
- RluA, 23S rRNA- or tRNA-specific pseudouridine synthase RluA (COG0564; EC 5.4.99.28;EC 5.4.99.29): TAO_RS01245 (WP_096526257.1, 325 aa), TAO_RS02145 (WP_096526409.1, 321 aa)
  uridine(32) in tRNA = pseudouridine(32) in tRNA; uridine(746) in 23S rRNA = pseudouridine(746) in 23S rRNA
Not found in this genome: RlmF (COG3129), RlmL (COG0116), RlhA (COG0826), MrnC (COG1939), YhaM (COG3481)

Pathway or system: 23S rRNA modification.
